# Vesicle trafficking > post-Golgi trafficking > vesicle tethering > Golgin-mediated tethering > golgin (GRIP)

Organism: Glycine max
Source: MapMan bin assignment (PLAZA 5.0)

Genes assigned to this bin (3):
- Glyma.18G186501
- LOC100775990 (protein GRIP)
- LOC100795939 (protein GRIP)

Identifier: 22.3.4.10.1
Parent bin: Vesicle trafficking > post-Golgi trafficking > vesicle tethering > Golgin-mediated tethering
